One subsystem of EMBL GEMs Elioraea tepidiphila DSM 17972, a genome-scale metabolic model of Elioraea tepidiphila DSM 17972: 122 reactions and 92 genes.
The model file names no subsystems; reactions are grouped by the subsystem or pathway that their identifiers have in BiGG, VMH, KEGG or MetaCyc, so a group may be only a fragment of its pathway.

1. 2-Acyl-sn-glycero-3-phosphoethanolamine (n-C12:0) transporter via facilitated diffusion (periplasm)
   2-Acyl-sn-glycero-3-phosphoethanolamine (n-C12:0) [periplasm] => 2-Acyl-sn-glycero-3-phosphoethanolamine (n-C12:0) [cytosol]

2. 2-Acyl-sn-glycero-3-phosphoethanolamine (n-C14:0) transporter via facilitated diffusion (periplasm)
   2-Acyl-sn-glycero-3-phosphoethanolamine (n-C14:0) [periplasm] => 2-Acyl-sn-glycero-3-phosphoethanolamine (n-C14:0) [cytosol]

3. 2-Acyl-sn-glycero-3-phosphoethanolamine (n-C14:1) transporter via facilitated diffusion (periplasm)
   2-Acyl-sn-glycero-3-phosphoethanolamine (n-C14:1) [periplasm] => 2-Acyl-sn-glycero-3-phosphoethanolamine (n-C14:1) [cytosol]

4. 2-Acyl-sn-glycero-3-phosphoethanolamine (n-C16:1) transporter via facilitated diffusion (periplasm)
   2-Acyl-sn-glycero-3-phosphoethanolamine (n-C16:1) [periplasm] => 2-Acyl-sn-glycero-3-phosphoethanolamine (n-C16:1) [cytosol]

5. 2-Acyl-sn-glycero-3-phosphoethanolamine (n-C18:1) transporter via facilitated diffusion (periplasm)
   2-Acyl-sn-glycero-3-phosphoethanolamine (n-C18:1) [periplasm] => 2-Acyl-sn-glycero-3-phosphoethanolamine (n-C18:1) [cytosol]

6. D Glycerate 2 phosphate phosphate antiporter periplasm
   Phosphate [cytosol] + D-Glycerate 2-phosphate [periplasm] => D-Glycerate 2-phosphate [cytosol] + Phosphate [periplasm]

7. H+/Isovalerate symport (periplasm)
   H+ [periplasm] + 3-Methylbutanoic acid [periplasm] => H+ [cytosol] + 3-Methylbutanoic acid [cytosol]
   Genes: WP_019012997.1

8. Na+/Isovalerate symport (periplasm)
   Sodium [periplasm] + 3-Methylbutanoic acid [periplasm] => Sodium [cytosol] + 3-Methylbutanoic acid [cytosol]
   Genes: WP_019012997.1

9. 3 Phospho D glycerate phosphate antiporter periplasm
   Phosphate [cytosol] + 3-Phospho-D-glycerate [periplasm] => 3-Phospho-D-glycerate [cytosol] + Phosphate [periplasm]

10. 4 hydroxyphenylacetate transport in via proton symport periplasm
   H+ [periplasm] + 4-Hydroxyphenylacetate [periplasm] => H+ [cytosol] + 4-Hydroxyphenylacetate [cytosol]
   Genes: WP_051089398.1

11. 4-hydroxy-L-threonine transport
   H+ [periplasm] + 4-Hydroxy-L-threonine [periplasm] <=> 4-Hydroxy-L-threonine [cytosol] + H+ [cytosol]

12. Cisaconitate transport periplasm
   Cis-Aconitate [periplasm] => Cis-Aconitate [cytosol]

13. Acetate reversible transport via proton symport (periplasm)
   Acetate [periplasm] + H+ [periplasm] <=> Acetate [cytosol] + H+ [cytosol]
   Genes: WP_019012997.1

14. Na+/Acetate symport (periplasm)
   Acetate [periplasm] + Sodium [periplasm] <=> Acetate [cytosol] + Sodium [cytosol]
   Genes: WP_019012997.1

15. Adenine transport via proton symport (reversible) (periplasm)
   Adenine [periplasm] + H+ [periplasm] <=> Adenine [cytosol] + H+ [cytosol]
   Genes: WP_019012677.1

16. D-alanyl-D-alanine (DalaDala) transport via ABC system (periplasm)
   ATP [cytosol] + H2O [cytosol] + D-Alanyl-D-alanine [periplasm] => ADP [cytosol] + D-Alanyl-D-alanine [cytosol] + H+ [cytosol] + Phosphate [cytosol]
   Genes: (WP_019012684.1 and WP_019012686.1 and WP_019016082.1 and WP_019016236.1 and WP_019016237.1) or (WP_019012686.1 and WP_019013763.1 and WP_019014108.1 and WP_019015257.1 and WP_019015258.1) or (WP_019013763.1 and WP_019014108.1 and WP_019015256.1 and WP_019015257.1 and WP_019015258.1) or (WP_019013763.1 and WP_019014514.1 and WP_019015256.1 and WP_019015257.1 and WP_019015258.1) or (WP_019013763.1 and WP_019015256.1 and WP_019015257.1 and WP_019015258.1 and WP_019016134.1) or (WP_019014108.1 and WP_019014513.1 and WP_019015256.1 and WP_019015257.1 and WP_019015258.1)

17. L-aspartate transport via ABC system (periplasm), EC 3.6.3.21
   ATP [cytosol] + H2O [cytosol] + L-Aspartate [periplasm] => ADP [cytosol] + L-Aspartate [cytosol] + H+ [cytosol] + Phosphate [cytosol]
   Genes: WP_019013190.1 and WP_019013191.1 and WP_019015228.1 and WP_019016059.1

18. Butanol transport via proton symport (periplasm)
   H+ [periplasm] + Butanol [periplasm] <=> H+ [cytosol] + Butanol [cytosol]

19. Butanesulfonate transport via ABC system (periplasm)
   ATP [cytosol] + H2O [cytosol] + Butanesulfonate [periplasm] => ADP [cytosol] + Butanesulfonate [cytosol] + H+ [cytosol] + Phosphate [cytosol]
   Genes: (WP_019013439.1 and WP_019013440.1 and WP_026299329.1) or (WP_019013440.1 and WP_019015416.1 and WP_026299329.1)

20. Butyrate transport via proton symport, reversible (periplasm)
   Butyrate (n-C4:0) [periplasm] + H+ [periplasm] <=> Butyrate (n-C4:0) [cytosol] + H+ [cytosol]
   Genes: WP_019012997.1

21. Butyrate transport via sodium symport (periplasm)
   Butyrate (n-C4:0) [periplasm] + Sodium [periplasm] => Butyrate (n-C4:0) [cytosol] + Sodium [cytosol]
   Genes: WP_019012997.1

22. Calcium transport via ABC system (periplasm), EC 3.6.3.8
   ATP [cytosol] + H2O [cytosol] + Calcium [periplasm] => ADP [cytosol] + Calcium [cytosol] + H+ [cytosol] + Phosphate [cytosol]
   Genes: WP_051089372.1

23. L-Cysteinylglycine (Cys-Gly) transport via ABC system (periplasm)
   ATP [cytosol] + H2O [cytosol] + Cys-Gly [periplasm] => ADP [cytosol] + Cys-Gly [cytosol] + H+ [cytosol] + Phosphate [cytosol]
   Genes: (WP_019012686.1 and WP_019013763.1 and WP_019014108.1 and WP_019015257.1 and WP_019015258.1) or (WP_019013763.1 and WP_019014108.1 and WP_019015256.1 and WP_019015257.1 and WP_019015258.1) or (WP_019013763.1 and WP_019014514.1 and WP_019015256.1 and WP_019015257.1 and WP_019015258.1) or (WP_019013763.1 and WP_019015256.1 and WP_019015257.1 and WP_019015258.1 and WP_019016134.1) or (WP_019014108.1 and WP_019014513.1 and WP_019015256.1 and WP_019015257.1 and WP_019015258.1)

24. Choline transport via proton symport (periplasm)
   Choline [periplasm] + H+ [periplasm] => Choline [cytosol] + H+ [cytosol]
   Genes: WP_019013704.1

25. CO2 transporter via diffusion (periplasm)
   CO2 [periplasm] <=> CO2 [cytosol]
   Genes: none (spontaneous)

26. D-alanine transport in via proton symport (periplasm)
   D-Alanine [periplasm] + H+ [periplasm] => D-Alanine [cytosol] + H+ [cytosol]

27. D-arabinose transport via proton antiport (periplasm)
   H+ [periplasm] + D Arabinose [cytosol] => H+ [cytosol] + D Arabinose [periplasm]
   Genes: WP_084596506.1

28. Deoxy D ribose transport via proton symport periplasm
   H+ [periplasm] + Deoxyribose [periplasm] <=> H+ [cytosol] + Deoxyribose [cytosol]

29. 1-deoxy-d-xyluose transport
   H+ [periplasm] + 1-deoxy-D-xylulose [periplasm] => 1-deoxy-D-xylulose [cytosol] + H+ [cytosol]

30. Ethanesulfonate transport via ABC system (periplasm)
   ATP [cytosol] + H2O [cytosol] + Ethanesulfonate [periplasm] => ADP [cytosol] + Ethanesulfonate [cytosol] + H+ [cytosol] + Phosphate [cytosol]
   Genes: WP_019013439.1 and WP_019013440.1 and WP_026299329.1

31. Ethanol reversible transport via diffusion (periplasm)
   Ethanol [periplasm] <=> Ethanol [cytosol]
   Genes: none (spontaneous)

32. Fatty-acid--CoA ligase (isobutanoate transport via vectoral Co-A coupling)
   ATP [cytosol] + CoA [cytosol] + H+ [periplasm] + Isobutyrate [periplasm] => AMP [cytosol] + H+ [cytosol] + Diphosphate [cytosol] + Isobutyryl-CoA [cytosol]

33. Iron (II) transport via ABC system (GTP) (periplasm)
   GTP [cytosol] + H2O [cytosol] + Fe2+ [periplasm] => Fe2+ [cytosol] + GDP [cytosol] + H+ [cytosol] + Phosphate [cytosol]
   Genes: WP_019014285.1

34. Iron (III) transport via ABC system (GTP) (periplasm)
   GTP [cytosol] + H2O [cytosol] + Fe3+ [periplasm] => Fe3+ [cytosol] + GDP [cytosol] + H+ [cytosol] + Phosphate [cytosol]
   Genes: WP_019014285.1

35. Formamide transport
   Formamide [cytosol] <=> Formamide [periplasm]

36. Sn-glycerol-3-phosphocholine transport via ABC system (periplasm)
   ATP [cytosol] + H2O [cytosol] + Sn-Glycero-3-phosphocholine [periplasm] => ADP [cytosol] + Sn-Glycero-3-phosphocholine [cytosol] + H+ [cytosol] + Phosphate [cytosol]
   Genes: (WP_019014195.1 and WP_019014438.1 and WP_019014439.1 and WP_019014440.1) or (WP_019014437.1 and WP_019014438.1 and WP_019014439.1 and WP_019014440.1) or (WP_019014438.1 and WP_019014439.1 and WP_019014440.1 and WP_019015354.1)

37. Sn-glycerol-3-phosphoethanolamine transport via ABC system (periplasm)
   ATP [cytosol] + H2O [cytosol] + Sn-Glycero-3-phosphoethanolamine [periplasm] => ADP [cytosol] + Sn-Glycero-3-phosphoethanolamine [cytosol] + H+ [cytosol] + Phosphate [cytosol]
   Genes: (WP_019014195.1 and WP_019014438.1 and WP_019014439.1 and WP_019014440.1) or (WP_019014437.1 and WP_019014438.1 and WP_019014439.1 and WP_019014440.1) or (WP_019014438.1 and WP_019014439.1 and WP_019014440.1 and WP_019015354.1)

38. Sn-glycerol-3-phosphoglycerol transport via ABC system (periplasm)
   ATP [cytosol] + H2O [cytosol] + Glycerophosphoglycerol [periplasm] => ADP [cytosol] + Glycerophosphoglycerol [cytosol] + H+ [cytosol] + Phosphate [cytosol]
   Genes: (WP_019014195.1 and WP_019014438.1 and WP_019014439.1 and WP_019014440.1) or (WP_019014437.1 and WP_019014438.1 and WP_019014439.1 and WP_019014440.1) or (WP_019014438.1 and WP_019014439.1 and WP_019014440.1 and WP_019015354.1)

39. Sn-glycerol-3-phosphoethanolamine transport via ABC system (periplasm)
   ATP [cytosol] + H2O [cytosol] + Sn-Glycero-3-phospho-1-inositol [periplasm] => ADP [cytosol] + Sn-Glycero-3-phospho-1-inositol [cytosol] + H+ [cytosol] + Phosphate [cytosol]
   Genes: (WP_019014195.1 and WP_019014438.1 and WP_019014439.1 and WP_019014440.1) or (WP_019014437.1 and WP_019014438.1 and WP_019014439.1 and WP_019014440.1) or (WP_019014438.1 and WP_019014439.1 and WP_019014440.1 and WP_019015354.1)

40. Sn-glycerol-3-phosphoserine transport via ABC system (periplasm)
   ATP [cytosol] + H2O [cytosol] + Glycerophosphoserine [periplasm] => ADP [cytosol] + Glycerophosphoserine [cytosol] + H+ [cytosol] + Phosphate [cytosol]
   Genes: (WP_019014195.1 and WP_019014438.1 and WP_019014439.1 and WP_019014440.1) or (WP_019014437.1 and WP_019014438.1 and WP_019014439.1 and WP_019014440.1) or (WP_019014438.1 and WP_019014439.1 and WP_019014440.1 and WP_019015354.1)

41. D-galacturonate transport via proton symport, reversible (periplasm)
   D-Galacturonate [periplasm] + H+ [periplasm] <=> D-Galacturonate [cytosol] + H+ [cytosol]
   Genes: WP_019016146.1

42. D-glucuronate transport via proton symport, reversible (periplasm)
   D-Glucuronate [periplasm] + H+ [periplasm] <=> D-Glucuronate [cytosol] + H+ [cytosol]
   Genes: WP_019016146.1

43. L-glutamate transport via ABC system (periplasm), EC 3.6.3.21
   ATP [cytosol] + H2O [cytosol] + L-Glutamate [periplasm] => ADP [cytosol] + L-Glutamate [cytosol] + H+ [cytosol] + Phosphate [cytosol]
   Genes: WP_019013190.1 and WP_019013191.1 and WP_019015228.1 and WP_019016059.1

44. L-glutamate transport via proton symport, reversible (periplasm)
   L-Glutamate [periplasm] + H+ [periplasm] <=> L-Glutamate [cytosol] + H+ [cytosol]
   Genes: WP_019015936.1 and WP_019016166.1 and WP_019016167.1

45. Sn-Glycerol 2-phosphate transport via ABC system (periplasm)
   ATP [cytosol] + H2O [cytosol] + Glycerol 2-phosphate [periplasm] => ADP [cytosol] + Glycerol 2-phosphate [cytosol] + H+ [cytosol] + Phosphate [cytosol]
   Genes: (WP_019014195.1 and WP_019014438.1 and WP_019014439.1 and WP_019014440.1) or (WP_019014438.1 and WP_019014439.1 and WP_019014440.1 and WP_019015354.1)

46. Sn-Glycerol 3-phosphate transport via ABC system (periplasm), EC 3.6.3.20
   ATP [cytosol] + H2O [cytosol] + Glycerol 3-phosphate [periplasm] => ADP [cytosol] + Glycerol 3-phosphate [cytosol] + H+ [cytosol] + Phosphate [cytosol]
   Genes: (WP_019014195.1 and WP_019014438.1 and WP_019014439.1 and WP_019014440.1) or (WP_019014437.1 and WP_019014438.1 and WP_019014439.1 and WP_019014440.1) or (WP_019014438.1 and WP_019014439.1 and WP_019014440.1 and WP_019015354.1)

47. Glycerol transport via channel (periplasm)
   Glycerol [cytosol] <=> Glycerol [periplasm]
   Genes: none (spontaneous)

48. Reduced glutathione via ABC system (periplasm)
   ATP [cytosol] + H2O [cytosol] + Reduced glutathione [periplasm] => ADP [cytosol] + Reduced glutathione [cytosol] + H+ [cytosol] + Phosphate [cytosol]
   Genes: (WP_019012708.1 and WP_019013134.1 and WP_019013768.1 and WP_019016270.1) or (WP_019012708.1 and WP_019013768.1 and WP_019014028.1 and WP_019015818.1) or (WP_019012708.1 and WP_019013768.1 and WP_019014028.1 and WP_019016270.1)

49. H2O transport via diffusion (periplasm)
   H2O [periplasm] <=> H2O [cytosol]
   Genes: none (spontaneous)

50. Hexanoate transport via proton symport, reversible (periplasm)
   H+ [periplasm] + Hexanoate (n-C6:0) [periplasm] <=> H+ [cytosol] + Hexanoate (n-C6:0) [cytosol]

51. L-histidine transport via ABC system (periplasm), EC 3.6.3.21
   ATP [cytosol] + H2O [cytosol] + L-Histidine [periplasm] => ADP [cytosol] + H+ [cytosol] + L-Histidine [cytosol] + Phosphate [cytosol]
   Genes: (WP_019012814.1 and WP_019013164.1) or (WP_019013190.1 and WP_019013191.1 and WP_019015228.1 and WP_019016059.1)

52. ICITt kt
   H+ [periplasm] + Isocitrate [periplasm] <=> H+ [cytosol] + Isocitrate [cytosol]

53. L-isoleucine transport via ABC system (periplasm)
   ATP [cytosol] + H2O [cytosol] + L-Isoleucine [periplasm] => ADP [cytosol] + H+ [cytosol] + L-Isoleucine [cytosol] + Phosphate [cytosol]
   Genes: (WP_019013190.1 and WP_019013191.1 and WP_019015228.1 and WP_019016059.1) or (WP_019013492.1 and WP_019013493.1 and WP_019013495.1 and WP_019014091.1 and WP_026299673.1) or (WP_019014462.1 and WP_019015312.1 and WP_019015313.1 and WP_019015314.1 and WP_035575327.1) or (WP_019015189.1 and WP_019015310.1 and WP_019015312.1 and WP_019015314.1 and WP_035575327.1) or (WP_019015312.1 and WP_019015313.1 and WP_019015314.1 and WP_026299672.1 and WP_035575327.1)

54. Isethionate transport via ABC system (periplasm)
   ATP [cytosol] + H2O [cytosol] + Isethionic acid [periplasm] => ADP [cytosol] + H+ [cytosol] + Isethionic acid [cytosol] + Phosphate [cytosol]
   Genes: (WP_019013439.1 and WP_019013440.1 and WP_026299329.1) or (WP_019013440.1 and WP_019015416.1 and WP_026299329.1)

55. KDO(2)-lipid IV A transport via ABC system (periplasm)
   ATP [cytosol] + H2O [cytosol] + KDO(2)-lipid IV(A) [cytosol] => ADP [cytosol] + H+ [cytosol] + Phosphate [cytosol] + KDO(2)-lipid IV(A) [periplasm]
   Genes: WP_019014744.1 or WP_019015595.1

56. L-leucine transport via ABC system (periplasm)
   ATP [cytosol] + H2O [cytosol] + L-Leucine [periplasm] => ADP [cytosol] + H+ [cytosol] + L-Leucine [cytosol] + Phosphate [cytosol]
   Genes: (WP_019013190.1 and WP_019013191.1 and WP_019015228.1 and WP_019016059.1) or (WP_019015312.1 and WP_019015313.1 and WP_019015314.1 and WP_035575327.1) or (WP_019013492.1 and WP_019013493.1 and WP_019013495.1 and WP_019014091.1 and WP_026299673.1) or (WP_019014462.1 and WP_019015312.1 and WP_019015313.1 and WP_019015314.1 and WP_035575327.1) or (WP_019014483.1 and WP_019015312.1 and WP_019015313.1 and WP_026299672.1 and WP_035575327.1) or (WP_019015189.1 and WP_019015310.1 and WP_019015312.1 and WP_019015314.1 and WP_035575327.1) or (WP_019015312.1 and WP_019015313.1 and WP_019015314.1 and WP_026299672.1 and WP_035575327.1)

57. Methanol reversible transport via diffusion (periplasm)
   Methanol [periplasm] <=> Methanol [cytosol]
   Genes: none (spontaneous)

58. L-methionine transport via ABC system (periplasm)
   ATP [cytosol] + H2O [cytosol] + L-Methionine [periplasm] => ADP [cytosol] + H+ [cytosol] + L-Methionine [cytosol] + Phosphate [cytosol]
   Genes: (WP_019015260.1 and WP_026299691.1) or (WP_019013190.1 and WP_019013191.1 and WP_019015228.1 and WP_019016059.1)

59. Methanesulfonate transport via ABC system (periplasm)
   ATP [cytosol] + H2O [cytosol] + Methanesulfonate [periplasm] => ADP [cytosol] + H+ [cytosol] + Methanesulfonate [cytosol] + Phosphate [cytosol]
   Genes: WP_019013439.1 and WP_019013440.1 and WP_026299329.1

60. Nitrate transport in via proton symport (periplasm)
   H+ [periplasm] + Nitrate [periplasm] => H+ [cytosol] + Nitrate [cytosol]
   Genes: WP_019013540.1

61. Oxaloacetate transport via proton symport 2 H  periplasm
   2 H+ [periplasm] + Oxaloacetate [periplasm] => 2 H+ [cytosol] + Oxaloacetate [cytosol]

62. Oxalate:Formate antiporter (periplasm)
   Formate [cytosol] + Oxalate [periplasm] <=> Oxalate [cytosol] + Formate [periplasm]

63. Phosphatidate transport via ABC system (n-C12:0, periplasm)
   ATP [cytosol] + H2O [cytosol] + 1,2-didodecanoyl-sn-glycerol 3-phosphate [cytosol] => ADP [cytosol] + H+ [cytosol] + Phosphate [cytosol] + 1,2-didodecanoyl-sn-glycerol 3-phosphate [periplasm]
   Genes: WP_019014744.1 or WP_019015595.1

64. Phosphatidate transport via ABC system (n-C14:0, periplasm)
   ATP [cytosol] + H2O [cytosol] + 1,2-ditetradecanoyl-sn-glycerol 3-phosphate [cytosol] => ADP [cytosol] + H+ [cytosol] + Phosphate [cytosol] + 1,2-ditetradecanoyl-sn-glycerol 3-phosphate [periplasm]
   Genes: WP_019014744.1 or WP_019015595.1

65. Phosphatidate transport via ABC system (n-C14:1, periplasm)
   ATP [cytosol] + H2O [cytosol] + 1,2-ditetradec-7-enoyl-sn-glycerol 3-phosphate [cytosol] => ADP [cytosol] + H+ [cytosol] + Phosphate [cytosol] + 1,2-ditetradec-7-enoyl-sn-glycerol 3-phosphate [periplasm]
   Genes: WP_019014744.1 or WP_019015595.1

66. Phosphatidate transport via ABC system (n-C16:0, periplasm)
   ATP [cytosol] + H2O [cytosol] + 1,2-dihexadecanoyl-sn-glycerol 3-phosphate [cytosol] => ADP [cytosol] + H+ [cytosol] + Phosphate [cytosol] + 1,2-dihexadecanoyl-sn-glycerol 3-phosphate [periplasm]
   Genes: WP_019014744.1 or WP_019015595.1

67. Phosphatidate transport via ABC system (n-C16:1, periplasm)
   ATP [cytosol] + H2O [cytosol] + 1,2-dihexadec-9-enoyl-sn-glycerol 3-phosphate [cytosol] => ADP [cytosol] + H+ [cytosol] + Phosphate [cytosol] + 1,2-dihexadec-9-enoyl-sn-glycerol 3-phosphate [periplasm]
   Genes: WP_019014744.1 or WP_019015595.1

68. Phosphatidate transport via ABC system (n-C18:0, periplasm)
   ATP [cytosol] + H2O [cytosol] + 1,2-dioctadecanoyl-sn-glycerol 3-phosphate [cytosol] => ADP [cytosol] + H+ [cytosol] + Phosphate [cytosol] + 1,2-dioctadecanoyl-sn-glycerol 3-phosphate [periplasm]
   Genes: WP_019014744.1 or WP_019015595.1

69. Phosphatidate transport via ABC system (n-C18:1, periplasm)
   ATP [cytosol] + H2O [cytosol] + 1,2-dioctadec-11-enoyl-sn-glycerol 3-phosphate [cytosol] => ADP [cytosol] + H+ [cytosol] + Phosphate [cytosol] + 1,2-dioctadec-11-enoyl-sn-glycerol 3-phosphate [periplasm]
   Genes: WP_019014744.1 or WP_019015595.1

70. Phenylacetic acid transport via sodium symport MSF
   Sodium [periplasm] + Phenylacetic acid [periplasm] <=> Sodium [cytosol] + Phenylacetic acid [cytosol]

71. Phosphatidylethanolamine transport via ABC system (n-C12:0, periplasm)
   ATP [cytosol] + H2O [cytosol] + Phosphatidylethanolamine (didodecanoyl, n-C12:0) [cytosol] => ADP [cytosol] + H+ [cytosol] + Phosphate [cytosol] + Phosphatidylethanolamine (didodecanoyl, n-C12:0) [periplasm]
   Genes: WP_019014744.1 or WP_019015595.1

72. Phosphatidylethanolamine transport via ABC system (n-C14:0, periplasm)
   ATP [cytosol] + H2O [cytosol] + Phosphatidylethanolamine (ditetradecanoyl, n-C14:0) [cytosol] => ADP [cytosol] + H+ [cytosol] + Phosphate [cytosol] + Phosphatidylethanolamine (ditetradecanoyl, n-C14:0) [periplasm]
   Genes: WP_019014744.1 or WP_019015595.1

73. Phosphatidylethanolamine transport via ABC system (n-C14:1, periplasm)
   ATP [cytosol] + H2O [cytosol] + Phosphatidylethanolamine (ditetradec-7-enoyl, n-C14:1) [cytosol] => ADP [cytosol] + H+ [cytosol] + Phosphate [cytosol] + Phosphatidylethanolamine (ditetradec-7-enoyl, n-C14:1) [periplasm]
   Genes: WP_019014744.1 or WP_019015595.1

74. Phosphatidylethanolamine transport via ABC system (n-C16:0, periplasm)
   ATP [cytosol] + H2O [cytosol] + Phosphatidylethanolamine (dihexadecanoyl, n-C16:0) [cytosol] => ADP [cytosol] + H+ [cytosol] + Phosphate [cytosol] + Phosphatidylethanolamine (dihexadecanoyl, n-C16:0) [periplasm]
   Genes: WP_019014744.1 or WP_019015595.1

75. Phosphatidylethanolamine transport via ABC system (n-C16:1, periplasm)
   ATP [cytosol] + H2O [cytosol] + Phosphatidylethanolamine (dihexadec-9enoyl, n-C16:1) [cytosol] => ADP [cytosol] + H+ [cytosol] + Phosphate [cytosol] + Phosphatidylethanolamine (dihexadec-9enoyl, n-C16:1) [periplasm]
   Genes: WP_019014744.1 or WP_019015595.1

76. Phosphatidylethanolamine transport via ABC system (n-C18:0, periplasm)
   ATP [cytosol] + H2O [cytosol] + Phosphatidylethanolamine (dioctadecanoyl, n-C18:0) [cytosol] => ADP [cytosol] + H+ [cytosol] + Phosphate [cytosol] + Phosphatidylethanolamine (dioctadecanoyl, n-C18:0) [periplasm]
   Genes: WP_019014744.1 or WP_019015595.1

77. Phosphatidylethanolamine transport via ABC system (n-C18:1, periplasm)
   ATP [cytosol] + H2O [cytosol] + Phosphatidylethanolamine (dioctadec-11-enoyl, n-C18:1) [cytosol] => ADP [cytosol] + H+ [cytosol] + Phosphate [cytosol] + Phosphatidylethanolamine (dioctadec-11-enoyl, n-C18:1) [periplasm]
   Genes: WP_019014744.1 or WP_019015595.1

78. Phosphatidylglycerol transport via ABC system (n-C12:0, periplasm)
   ATP [cytosol] + H2O [cytosol] + Phosphatidylglycerol (didodecanoyl, n-C12:0) [cytosol] => ADP [cytosol] + H+ [cytosol] + Phosphate [cytosol] + Phosphatidylglycerol (didodecanoyl, n-C12:0) [periplasm]
   Genes: WP_019014744.1 or WP_019015595.1

79. Phosphatidylglycerol transport via ABC system (n-C14:0, periplasm)
   ATP [cytosol] + H2O [cytosol] + Phosphatidylglycerol (ditetradecanoyl, n-C14:0) [cytosol] => ADP [cytosol] + H+ [cytosol] + Phosphate [cytosol] + Phosphatidylglycerol (ditetradecanoyl, n-C14:0) [periplasm]
   Genes: WP_019014744.1 or WP_019015595.1

80. Phosphatidylglycerol transport via ABC system (n-C14:1, periplasm)
   ATP [cytosol] + H2O [cytosol] + Phosphatidylglycerol (ditetradec-7-enoyl, n-C14:1) [cytosol] => ADP [cytosol] + H+ [cytosol] + Phosphate [cytosol] + Phosphatidylglycerol (ditetradec-7-enoyl, n-C14:1) [periplasm]
   Genes: WP_019014744.1 or WP_019015595.1

81. Phosphatidylglycerol transport via ABC system (n-C16:0, periplasm)
   ATP [cytosol] + H2O [cytosol] + Phosphatidylglycerol (dihexadecanoyl, n-C16:0) [cytosol] => ADP [cytosol] + H+ [cytosol] + Phosphate [cytosol] + Phosphatidylglycerol (dihexadecanoyl, n-C16:0) [periplasm]
   Genes: WP_019014744.1 or WP_019015595.1

82. Phosphatidylglycerol transport via ABC system (n-C16:1, periplasm)
   ATP [cytosol] + H2O [cytosol] + Phosphatidylglycerol (dihexadec-9-enoyl, n-C16:1) [cytosol] => ADP [cytosol] + H+ [cytosol] + Phosphate [cytosol] + Phosphatidylglycerol (dihexadec-9-enoyl, n-C16:1) [periplasm]
   Genes: WP_019014744.1 or WP_019015595.1

83. Phosphatidylglycerol transport via ABC system (n-C18:0, periplasm)
   ATP [cytosol] + H2O [cytosol] + Phosphatidylglycerol (dioctadecanoyl, n-C18:0) [cytosol] => ADP [cytosol] + H+ [cytosol] + Phosphate [cytosol] + Phosphatidylglycerol (dioctadecanoyl, n-C18:0) [periplasm]
   Genes: WP_019014744.1 or WP_019015595.1

84. Phosphatidylglycerol transport via ABC system (n-C18:1, periplasm)
   ATP [cytosol] + H2O [cytosol] + Phosphatidylglycerol (dioctadec-11-enoyl, n-C18:1) [cytosol] => ADP [cytosol] + H+ [cytosol] + Phosphate [cytosol] + Phosphatidylglycerol (dioctadec-11-enoyl, n-C18:1) [periplasm]
   Genes: WP_019014744.1 or WP_019015595.1

85. Phosphatidylglycerophosphate transport via ABC system (n-C12:0, periplasm)
   ATP [cytosol] + H2O [cytosol] + Phosphatidylglycerophosphate (didodecanoyl, n-C12:0) [cytosol] => ADP [cytosol] + H+ [cytosol] + Phosphate [cytosol] + Phosphatidylglycerophosphate (didodecanoyl, n-C12:0) [periplasm]
   Genes: WP_019014744.1 or WP_019015595.1

86. Phosphatidylglycerophosphate transport via ABC system (n-C14:0, periplasm)
   ATP [cytosol] + H2O [cytosol] + Phosphatidylglycerophosphate (ditetradecanoyl, n-C14:0) [cytosol] => ADP [cytosol] + H+ [cytosol] + Phosphate [cytosol] + Phosphatidylglycerophosphate (ditetradecanoyl, n-C14:0) [periplasm]
   Genes: WP_019014744.1 or WP_019015595.1

87. Phosphatidylglycerophosphate transport via ABC system (n-C14:1, periplasm)
   ATP [cytosol] + H2O [cytosol] + Phosphatidylglycerophosphate (ditetradec-7-enoyl, n-C14:1) [cytosol] => ADP [cytosol] + H+ [cytosol] + Phosphate [cytosol] + Phosphatidylglycerophosphate (ditetradec-7-enoyl, n-C14:1) [periplasm]
   Genes: WP_019014744.1 or WP_019015595.1

88. Phosphatidylglycerophosphate transport via ABC system (n-C16:0, periplasm)
   ATP [cytosol] + H2O [cytosol] + Phosphatidylglycerophosphate (dihexadecanoyl, n-C16:0) [cytosol] => ADP [cytosol] + H+ [cytosol] + Phosphate [cytosol] + Phosphatidylglycerophosphate (dihexadecanoyl, n-C16:0) [periplasm]
   Genes: WP_019014744.1 or WP_019015595.1

89. Phosphatidylglycerophosphate transport via ABC system (n-C16:1, periplasm)
   ATP [cytosol] + H2O [cytosol] + Phosphatidylglycerophosphate (dihexadec-9-enoyl, n-C16:1) [cytosol] => ADP [cytosol] + H+ [cytosol] + Phosphate [cytosol] + Phosphatidylglycerophosphate (dihexadec-9-enoyl, n-C16:1) [periplasm]
   Genes: WP_019014744.1 or WP_019015595.1

90. Phosphatidylglycerophosphate transport via ABC system (n-C18:0, periplasm)
   ATP [cytosol] + H2O [cytosol] + Phosphatidylglycerophosphate (dioctadecanoyl, n-C18:0) [cytosol] => ADP [cytosol] + H+ [cytosol] + Phosphate [cytosol] + Phosphatidylglycerophosphate (dioctadecanoyl, n-C18:0) [periplasm]
   Genes: WP_019014744.1 or WP_019015595.1

91. Phosphatidylglycerophosphate transport via ABC system (n-C18:1, periplasm)
   ATP [cytosol] + H2O [cytosol] + Phosphatidylglycerophosphate (dioctadec-11-enoyl, n-C18:1) [cytosol] => ADP [cytosol] + H+ [cytosol] + Phosphate [cytosol] + Phosphatidylglycerophosphate (dioctadec-11-enoyl, n-C18:1) [periplasm]
   Genes: WP_019014744.1 or WP_019015595.1

92. Phosphate transport in via three Na+ symporter (periplasm)
   3 Sodium [periplasm] + Phosphate [periplasm] => 3 Sodium [cytosol] + Phosphate [cytosol]
   Genes: WP_019015177.1

93. Inorganic diphosphatase (one proton translocation) (periplasm), EC 3.6.1.1
   H2O [cytosol] + Diphosphate [cytosol] => 2 Phosphate [cytosol] + H+ [periplasm]
   Genes: WP_026299713.1

94. H+/Propionate symporter (periplasm)
   H+ [periplasm] + Propionate (n-C3:0) [periplasm] => H+ [cytosol] + Propionate (n-C3:0) [cytosol]
   Genes: WP_019012997.1

95. Na+/Propionate symporter (periplasm)
   Sodium [periplasm] + Propionate (n-C3:0) [periplasm] => Sodium [cytosol] + Propionate (n-C3:0) [cytosol]
   Genes: WP_019012997.1

96. 3-phenylpropionate transport via proton symport, reversible (periplasm)
   H+ [periplasm] + Phenylpropanoate [periplasm] <=> H+ [cytosol] + Phenylpropanoate [cytosol]
   Genes: WP_019015185.1

97. L-proline transport via ABC system (periplasm)
   ATP [cytosol] + H2O [cytosol] + L-Proline [periplasm] => ADP [cytosol] + H+ [cytosol] + Phosphate [cytosol] + L-Proline [cytosol]
   Genes: WP_019013190.1 and WP_019013191.1 and WP_019015228.1 and WP_019016059.1

98. L-Prolinylglycine (Pro-Gly) transport via ABC system (periplasm)
   ATP [cytosol] + H2O [cytosol] + L-Prolinylglycine [periplasm] => ADP [cytosol] + H+ [cytosol] + Phosphate [cytosol] + L-Prolinylglycine [cytosol]
   Genes: (WP_019012686.1 and WP_019013763.1 and WP_019014108.1 and WP_019015257.1 and WP_019015258.1) or (WP_019013763.1 and WP_019014108.1 and WP_019015256.1 and WP_019015257.1 and WP_019015258.1) or (WP_019013763.1 and WP_019014514.1 and WP_019015256.1 and WP_019015257.1 and WP_019015258.1) or (WP_019013763.1 and WP_019015256.1 and WP_019015257.1 and WP_019015258.1 and WP_019016134.1) or (WP_019014108.1 and WP_019014513.1 and WP_019015256.1 and WP_019015257.1 and WP_019015258.1)

99. Putrescine transport via ABC system (periplasm), EC 3.6.3.31
   ATP [cytosol] + H2O [cytosol] + Putrescine [periplasm] => ADP [cytosol] + H+ [cytosol] + Phosphate [cytosol] + Putrescine [cytosol]
   Genes: WP_019015340.1 or (WP_019013610.1 and WP_019014172.1 and WP_019014174.1 and WP_026299421.1) or (WP_019013665.1 and WP_019013666.1 and WP_019013667.1 and WP_019013668.1) or (WP_019014171.1 and WP_019014172.1 and WP_019014174.1 and WP_026299421.1)

100. Pyruvate reversible transport via proton symport (periplasm)
   H+ [periplasm] + Pyruvate [periplasm] <=> H+ [cytosol] + Pyruvate [cytosol]
   Genes: WP_019012997.1

101. Pyruvate transport via sodium symport
   Sodium [periplasm] + Pyruvate [periplasm] => Sodium [cytosol] + Pyruvate [cytosol]
   Genes: WP_019012997.1

102. Salmochelin S4 transport via ABC system periplasm
   ATP [cytosol] + H2O [cytosol] + Salmochelin-S4 [cytosol] => ADP [cytosol] + H+ [cytosol] + Phosphate [cytosol] + Salmochelin-S4 [periplasm]
   Genes: WP_019014541.1

103. L-serine via sodium symport (periplasm)
   Sodium [periplasm] + L-Serine [periplasm] => Sodium [cytosol] + L-Serine [cytosol]

104. D-tartrate transport via proton symport (3 H) (periplasm)
   3 H+ [periplasm] + D-tartrate [periplasm] => 3 H+ [cytosol] + D-tartrate [cytosol]

105. Taurine transport via ABC system (periplasm), EC 3.6.3.36
   ATP [cytosol] + H2O [cytosol] + Taurine [periplasm] => ADP [cytosol] + H+ [cytosol] + Phosphate [cytosol] + Taurine [cytosol]
   Genes: (WP_019013439.1 and WP_019013440.1 and WP_026299329.1) or (WP_019013440.1 and WP_019015416.1 and WP_026299329.1)

106. L-threonine transport via ABC system (periplasm)
   ATP [cytosol] + H2O [cytosol] + L-Threonine [periplasm] => ADP [cytosol] + H+ [cytosol] + Phosphate [cytosol] + L-Threonine [cytosol]
   Genes: (WP_019014462.1 and WP_019015312.1 and WP_019015313.1 and WP_019015314.1 and WP_035575327.1) or (WP_019015312.1 and WP_019015313.1 and WP_019015314.1 and WP_026299672.1 and WP_035575327.1)

107. L-threonine reversible transport via proton symport (periplasm)
   H+ [periplasm] + L-Threonine [periplasm] <=> H+ [cytosol] + L-Threonine [cytosol]

108. L-tyrosine reversible transport via proton symport (periplasm)
   H+ [periplasm] + L-Tyrosine [periplasm] <=> H+ [cytosol] + L-Tyrosine [cytosol]
   Genes: WP_019013588.1

109. UHBZ1t LPAREN pp RPAREN
   H+ [periplasm] + 4-Hydroxybenzoate [periplasm] <=> 4-Hydroxybenzoate [cytosol] + H+ [cytosol]

110. L-valine transport via ABC system (periplasm)
   ATP [cytosol] + H2O [cytosol] + L-Valine [periplasm] => ADP [cytosol] + H+ [cytosol] + Phosphate [cytosol] + L-Valine [cytosol]
   Genes: (WP_019013190.1 and WP_019013191.1 and WP_019015228.1 and WP_019016059.1) or (WP_019013492.1 and WP_019013493.1 and WP_019013495.1 and WP_019014091.1 and WP_026299673.1) or (WP_019014462.1 and WP_019015312.1 and WP_019015313.1 and WP_019015314.1 and WP_035575327.1) or (WP_019015189.1 and WP_019015310.1 and WP_019015312.1 and WP_019015314.1 and WP_035575327.1) or (WP_019015312.1 and WP_019015313.1 and WP_019015314.1 and WP_026299672.1 and WP_035575327.1)

111. L-arginine transport via ABC system (periplasm), EC 3.6.3.21
   ATP [cytosol] + H2O [cytosol] + L-Arginine [periplasm] => ADP [cytosol] + L-Arginine [cytosol] + H+ [cytosol] + Phosphate [cytosol]
   Genes: (WP_019012814.1 and WP_019013164.1) or (WP_019013190.1 and WP_019013191.1 and WP_019015228.1 and WP_019016059.1)

112. L-arginine transport out via proton antiport (cytoplasm to periplasm)
   L-Arginine [cytosol] + H+ [periplasm] => H+ [cytosol] + L-Arginine [periplasm]

113. L-cysteine uptake via ABC system (periplasm), EC 3.6.3.21
   ATP [cytosol] + H2O [cytosol] + L-Cysteine [periplasm] => ADP [cytosol] + L-Cysteine [cytosol] + H+ [cytosol] + Phosphate [cytosol]
   Genes: WP_019012813.1 and WP_019012815.1 and WP_019015939.1

114. L-cysteine export via facilitated transport
   L-Cysteine [cytosol] => L-Cysteine [periplasm]
   Genes: WP_019013602.1 or WP_019014273.1

115. Indole transport via proton symport, irreversible (periplasm)
   H+ [cytosol] + Indole [cytosol] => H+ [periplasm] + Indole [periplasm]
   Genes: WP_019013581.1 or (WP_019013580.1 and WP_019014803.1) or (WP_019013580.1 and WP_019014807.1) or (WP_019013580.1 and WP_019014803.1 and WP_084596554.1)

116. Indole transport via proton symport, reversible (periplasm)
   H+ [periplasm] + Indole [periplasm] <=> H+ [cytosol] + Indole [cytosol]

117. L-lysine transport via ABC system (periplasm), EC 3.6.3.21
   ATP [cytosol] + H2O [cytosol] + L-Lysine [periplasm] => ADP [cytosol] + H+ [cytosol] + L-Lysine [cytosol] + Phosphate [cytosol]
   Genes: WP_019012814.1 and WP_019013164.1

118. L-lysine transport out via proton antiport (cytoplasm to periplasm)
   L-Lysine [cytosol] + H+ [periplasm] => H+ [cytosol] + L-Lysine [periplasm]
   Genes: WP_019014909.1

119. Melibiose transport in via symport (periplasm)
   H+ [periplasm] + Melibiose [periplasm] => H+ [cytosol] + Melibiose [cytosol]
   Genes: WP_019012840.1

120. Melibiose transport in via antiport (periplasm)
   Melibiose [cytosol] + H+ [periplasm] => H+ [cytosol] + Melibiose [periplasm]

121. Spermidine transport via ABC system (periplasm), EC 3.6.3.31
   ATP [cytosol] + H2O [cytosol] + Spermidine [periplasm] => ADP [cytosol] + H+ [cytosol] + Phosphate [cytosol] + Spermidine [cytosol]
   Genes: WP_019013665.1 and WP_019013666.1 and WP_019013667.1 and WP_019013668.1

122. Spermidine transport out via proton antiport (periplasm)
   Spermidine [cytosol] + H+ [periplasm] => H+ [cytosol] + Spermidine [periplasm]

Subsystem: Transport, Inner Membrane